CTP biosynthesis via de novo pathway in Sorghum bicolor

Class: Pyrimidine metabolism. Proteins placed by automatic annotation (unreviewed entries).

Sub-pathway: CTP from UDP
Step 2 of 2: CTP synthase (glutamine hydrolyzing) (EC 6.3.4.2). Genes: SORBI_3003G221200 (C5XR23), SORBI_3008G127100 (C5YPR1), SORBI_3009G239500 (C5YW08), SORBI_3003G017300 (A0A1B6Q0V4), SORBI_3003G241000 (A0A1B6Q520), SORBI_3009G239301 (A0A1Z5R3W3)
  UTP + L-glutamine + ATP + H2O = CTP + L-glutamate + ADP + phosphate + 2 H(+) [RHEA:26426]

Not placed at a step:
Other members. Genes: SORBI_3003G439600 (C5XJ97), SORBI_3006G065800 (C5YFR6)
